A KEGG organism pathway
Organism: Aequoribacter fuscus (Prokaryotes > Bacteria > other Gammaproteobacteria > Aequoribacter)
The steps and any description are KEGG's general ones. This genome's genes are matched to them by orthology.

Reactions:
- Propenoyl-CoA <=> 3-Hydroxypropionyl-CoA. 3-Hydroxypropionyl-CoA <=> Propenoyl-CoA + H2O (R03045, EC 4.2.1.17). Catalysed by 3-hydroxyacyl-CoA dehydrogenase / enoyl-CoA hydratase / 3-hydroxybutyryl-CoA epimerase: EYZ66_09920.
- 3-Oxopropanoate => Acetyl-CoA. 3-Oxopropanoate + CoA + NAD+ <=> Acetyl-CoA + CO2 + NADH + H+ (R00705, EC 1.2.1.18, 1.2.1.27). Catalysed by malonate-semialdehyde dehydrogenase (acetylating) / methylmalonate-semialdehyde dehydrogenase: EYZ66_01485.
- 3-Oxopropanoate => Acetyl-CoA. 3-Oxopropanoate + CoA + NADP+ <=> Acetyl-CoA + CO2 + NADPH + H+ (R00706, EC 1.2.1.18). Catalysed by malonate-semialdehyde dehydrogenase (acetylating) / methylmalonate-semialdehyde dehydrogenase: EYZ66_01485.
- beta-Alanine => Pantothenate. ATP + (R)-Pantoate + beta-Alanine <=> AMP + Diphosphate + Pantothenate (R02473, EC 6.3.2.1). Catalysed by pantoate--beta-alanine ligase: EYZ66_03005.
- L-Aspartate => beta-Alanine. L-Aspartate <=> beta-Alanine + CO2 (R00489, EC 4.1.1.11). Catalysed by aspartate 1-decarboxylase: EYZ66_03105.
- 3-Aminopropanal => beta-Alanine. 3-Aminopropanal + NAD+ + H2O <=> beta-Alanine + NADH + H+ (R00904, EC 1.2.1.3). Catalysed by aldehyde dehydrogenase (NAD+): EYZ66_03280, EYZ66_07530.
- 4-Aminobutyraldehyde => 4-Aminobutanoate. 4-Aminobutyraldehyde + NAD+ + H2O <=> 4-Aminobutanoate + NADH + H+ (R02549, EC 1.2.1.3). Catalysed by aldehyde dehydrogenase (NAD+): EYZ66_03280, EYZ66_07530.

Name of this pathway: beta-Alanine metabolism - Aequoribacter fuscus
KEGG pathway afus00410
Class: Metabolism > Metabolism of other amino acids
